AMP biosynthesis via salvage pathway in Tuber melanosporum Mel28

Class: Purine metabolism. Proteins placed by automatic annotation (unreviewed entries).

Sub-pathway: AMP from adenosine
Step 1 of 1: adenosine kinase (EC 2.7.1.20). Genes: GSTUM_00005193001 (D5GA95)
  adenosine + ATP = AMP + ADP + H(+) [RHEA:20824]
